MapMan bin: Chromatin organisation > post-translational histone modification > histone phosphorylation > protein kinase (Haspin)
Species: Chenopodium quinoa
Database: MapMan bin assignment (PLAZA 5.0)
Identifier: 12.3.5.3
Parent bin: Chromatin organisation > post-translational histone modification > histone phosphorylation

Genes assigned to this bin (2):
- LOC110701233 (serine/threonine-protein kinase haspin homolog)
- LOC110736560 (serine/threonine-protein kinase haspin homolog)
